Cysteine Biosynthesis (SMP0391255)

Organism: Bacteroides eggerthii 1_2_48FAA
Category: Metabolite Pathway / Metabolic
Propagated by homology from SMP0000821

Description:
The pathway of cysteine biosynthesis is a two-step conversion starting from L-serine and yielding L-cysteine. L-serine biosynthesis is shown for context. L-cysteine can also be synthesized from sulfate derivatives. The process through L-serine involves a serine acetyltransferase that produces a O-acetylserine which reacts together with hydrogen sulfide through a cysteine synthase complex in order to produce L-cysteine and acetic acid. Hydrogen sulfide is produced from a sulfate. Sulfate reacts with sulfate adenylyltransferase to produce adenosine phosphosulfate. This compound in turn is phosphorylated through a adenylyl-sulfate kinase into a phosphoadenosine phosphosulfate which in turn reacts with a phosphoadenosine phosphosulfate reductase to produce a sulfite. The sulfite reacts with a sulfite reductase to produce the hydrogen sulfide. This pathway shows the second step of cysteine biosynthesis (at genetic level). Both cysteine synthase isozymes undergo the positive control by the cysteine-responsive transcription factor CysB. Only cysteine synthase A (CysK) forms a complex with serine acetyltransferase and it is the only cysteine synthase that is required for cell viability with cysteine-free medium. Cysteine synthases may also work as the sulfur scavenging systemfor sulfur starvation by taking sulfur off of L-cysteine.

Proteins:
Phosphoserine aminotransferase; Phosphoserine phosphatase; Cysteine synthase; Adenylyl-sulfate kinase; Sulfate adenylyltransferase subunit 2; Sulfate adenylyltransferase subunit 1

Genes in the diagram:
HMPREF1016_00573, HMPREF1016_02255, serC, HMPREF1016_03267, HMPREF1016_00993, HMPREF1016_00994, HMPREF1016_02395, HMPREF1016_01385, cysC, cysD, cysN

Compounds and other labels in the diagram:
3-Phosphoglyceric acid; Acetic acid; Acetyl-CoA; Adenosine 3',5'-diphosphate; Adenosine diphosphate; Adenosine phosphosulfate; Adenosine triphosphate; Coenzyme A; Cysteine-S-sulfate; DL-O-Phosphoserine; Hydrogen Ion; Hydrogen sulfide; L-Cysteine; L-Glutamic acid; L-Serine; NAD; NADH; NADP; NADPH; O-Acetylserine; oxidized thioredoxin ; Oxoglutaric acid; Phosphate; Phosphoadenosine phosphosulfate; Phosphohydroxypyruvic acid; Protein; Pyridoxal 5'-phosphate; Pyrophosphate; reduced thioredoxin; Sulfate; Sulfite; Thiosulfate; Water

Reactions among these elements:
1. DL-O-Phosphoserine + Water => Phosphate + L-Serine; catalyst: phosphoserine phosphatase
2. O-Acetylserine + Hydrogen sulfide => Hydrogen Ion + Acetic acid + L-Cysteine; catalyst: cysteine synthase
3. O-Acetylserine => Hydrogen Ion + Acetic acid + L-Cysteine; catalyst: cysteine synthase
4. Adenosine triphosphate + Adenosine phosphosulfate => Adenosine diphosphate + Phosphoadenosine phosphosulfate; catalyst: Adenylyl-sulfate kinase